A KEGG organism pathway
Organism: Paludibacterium flexuosum (Prokaryotes > Bacteria > Betaproteobacteria > Paludibacterium)
Derived from the reference map by orthology, which does not show that the pathway is active here.
Only part of this genome's gene assignments is listed here.

[Genes]
  rnc (THUN1379_09460): ribonuclease III [K03685; EC 3.1.26.3]

The pathway described above: Ribosome biogenesis in eukaryotes - Paludibacterium flexuosum
KEGG pathway pflx03008
Class: Genetic Information Processing > Translation
